A KEGG organism pathway
Organism: Roseibium porphyridii (Prokaryotes > Bacteria > Alphaproteobacteria > Roseibium)
Projected from a reference pathway through KEGG orthologs, so not all of it need apply to this organism.

Genes:
- mfd (K1718_14785): transcription-repair coupling factor [K03723; EC 5.6.2.4]
- uvrA (K1718_15680): excinuclease ABC subunit UvrA [K03701]
- uvrB (K1718_08945): excinuclease ABC subunit UvrB [K03702]
- uvrC (K1718_08780): excinuclease ABC subunit UvrC [K03703]
- K1718_09940: UvrD-helicase domain-containing protein [K03657; EC 5.6.2.4]
- polA (K1718_01750): DNA polymerase I [K02335; EC 2.7.7.7]
- ligA (K1718_09930): NAD-dependent DNA ligase LigA [K01972; EC 6.5.1.2]

This pathway is Nucleotide excision repair - Roseibium porphyridii.
KEGG pathway rpop03420
Class: Genetic Information Processing > Replication and repair

Nucleotide excision repair (NER) is a mechanism to recognize and repair bulky DNA damage caused by compounds, environmental carcinogens, and exposure to UV-light. In humans hereditary defects in the NER pathway are linked to at least three diseases: xeroderma pigmentosum (XP), Cockayne syndrome (CS), and trichothiodystrophy (TTD). The repair of damaged DNA involves at least 30 polypeptides within two different sub-pathways of NER known as transcription-coupled repair (TCR-NER) and global genome repair (GGR-NER). TCR refers to the expedited repair of lesions located in the actively transcribed strand of genes by RNA polymerase II (RNAP II). In GGR-NER the first step of damage recognition involves XPC-hHR23B complex together with XPE complex (in prokaryotes, uvrAB complex). The following steps of GGR-NER and TCR-NER are similar.
